A KEGG organism pathway
Organism: Salvia hispanica (chia) (Eukaryotes > Plants > Eudicots > Mint family)
Projected from a reference pathway through KEGG orthologs, so not all of it need apply to this organism.

Interactions and regulation (reference wiring, genes placed by orthology):
* Key: -> activation, -| inhibition, => induced expression, =| repressed expression, --- binding, -+- dissociation, ..> indirect effect, -/- lost interaction, ... state change.
* 125205872 [CHMP5]/125210124 [CHMP5]/125218827 [CHMP5] --- 125221965 [VPS4]/125214397 [VPS4]/125215043 [VPS4]
* 125221965 [VPS4]/125214397 [VPS4]/125215043 [VPS4] --- 125193210 [VTA1]/125223227 [VTA1]
* 125198806 [CHMP7]/125200052 [CHMP7] --- 125186999 [CHMP4A_B] group (125186999 [CHMP4A_B], 125187011 [CHMP4A_B], 125215690 [CHMP4A_B], 125195675 [CHMP4A_B], 125210888 [CHMP4A_B])
* 125186999 [CHMP4A_B] group --- 125214087 [PDCD6IP]/125204155 [PDCD6IP]
* 125205361 [CHMP1]/125206053 [CHMP1] --- the complex of 125221965 [VPS4]/125214397 [VPS4]/125215043 [VPS4] + 125193210 [VTA1]/125223227 [VTA1]; VPS2.1 group (VPS2.1, 125195231 [CHMP2A], 125210491 [CHMP2A], 125204384 [CHMP2B], 125221985 [CHMP2B])

Genes:
* 125188407: phosphatidylinositol 4-phosphate 5-kinase 6-like isoform X1 [K00889; EC 2.7.1.68]
* 125205904: phosphatidylinositol 4-phosphate 5-kinase 2-like [K00889; EC 2.7.1.68]
* PIP5K5 (125194647): phosphatidylinositol 4-phosphate 5-kinase 4-like [K00889; EC 2.7.1.68]
* PIP5K9 (125221866): phosphatidylinositol 4-phosphate 5-kinase 9 [K00889; EC 2.7.1.68]
* 125222923: phosphatidylinositol 4-phosphate 5-kinase 1-like [K00889; EC 2.7.1.68]
* 125203725: phosphatidylinositol 4-phosphate 5-kinase 8-like [K00889; EC 2.7.1.68]
* 125224289: phosphatidylinositol 4-phosphate 5-kinase 6-like [K00889; EC 2.7.1.68]
* 125224366: phosphatidylinositol 4-phosphate 5-kinase 2-like [K00889; EC 2.7.1.68]
* 125190260: phospholipase D beta 1-like [K01115; EC 3.1.4.4]
* 125188332: phospholipase D alpha 1-like [K01115; EC 3.1.4.4]
* 125188639: phospholipase D alpha 1-like [K01115; EC 3.1.4.4]
* 125204792: phospholipase D alpha 4-like [K01115; EC 3.1.4.4]
* 125205600: phospholipase D zeta 1-like [K01115; EC 3.1.4.4]
* 125205624: phospholipase D delta-like [K01115; EC 3.1.4.4]
* PLDP1 (125205998): phospholipase D zeta 1 [K01115; EC 3.1.4.4]
* 125193212: phospholipase D beta 1-like [K01115; EC 3.1.4.4]
* PLDEPSILON (125207579): phospholipase D alpha 4-like isoform X1 [K01115; EC 3.1.4.4]
* 125195702: phospholipase D alpha 1-like [K01115; EC 3.1.4.4]
* 125196456: phospholipase D alpha 1-like [K01115; EC 3.1.4.4]
* 125211664: phospholipase D beta 1-like [K01115; EC 3.1.4.4]
* 125221481: phospholipase D delta-like [K01115; EC 3.1.4.4]
* 125203624: phospholipase D alpha 1 [K01115; EC 3.1.4.4]
* 125215100: LOW QUALITY PROTEIN: phospholipase D delta-like [K01115; EC 3.1.4.4]
* 125223088: phospholipase D gamma 1-like [K01115; EC 3.1.4.4]
* 125224061: phospholipase D delta-like isoform X1 [K01115; EC 3.1.4.4]
* 125207158: dynamin-2A-like isoform X1 [K01528; EC 3.6.5.5]
* 125194411: dynamin-2A-like [K01528; EC 3.6.5.5]
* 125222310: dynamin-2B-like isoform X1 [K01528; EC 3.6.5.5]
* 125191154: clathrin heavy chain 1 isoform X1 [K04646]
* 125224393: clathrin heavy chain 1-like [K04646]
* 125205286: clathrin heavy chain 2-like [K04646]
* 125201663: clathrin heavy chain 1-like [K04646]
* 125198677: AP-2 complex subunit alpha-2-like [K11824]
* 125214243: AP-2 complex subunit alpha-1-like [K11824]
* 125222618: AP-2 complex subunit alpha-1-like [K11824]
* 125215669: AP-2 complex subunit mu [K11826]
* 125223954: AP-2 complex subunit mu [K11826]
* 125219581: AP-2 complex subunit sigma [K11827]
* 125223477: AP-2 complex subunit sigma [K11827]
* 125195664: clathrin interactor EPSIN 1-like isoform X1 [K12471]
* 125209072: clathrin interactor EPSIN 1-like [K12471]
* 125221042: clathrin interactor EPSIN 2 isoform X1 [K12471]
* 125213339: clathrin interactor EPSIN 1-like [K12471]
* 125221869: clathrin interactor EPSIN 2-like isoform X1 [K12471]
* 125201550: ENTH domain-containing protein C794.11c-like [K12471]
* 125223630: clathrin interactor EPSIN 1 [K12471]
* 125211430: actin cytoskeleton-regulatory complex protein pan1-like [K12472]
* 125200578: epidermal growth factor receptor substrate 15-like 1 [K12472]
* 125222530: epidermal growth factor receptor substrate 15-like 1 [K12472]
* 125190763: protein EARLY-RESPONSIVE TO DEHYDRATION 7, chloroplastic-like [K19366]
* 125216942: protein EARLY-RESPONSIVE TO DEHYDRATION 7, chloroplastic-like [K19366]
* ARP2 (125198719): actin-related protein 2 [K17260]
* 125208287: actin-related protein 3-like [K18584]
* 125208494: actin-related protein 3-like [K18584]
* 125218709: actin-related protein 3 [K18584]
* 125223104: actin-related protein 2/3 complex subunit 1A-like [K05757]
* 125190464: actin-related protein 2/3 complex subunit 2A-like [K05758]
* ARPC2B (125193698): actin-related protein 2/3 complex subunit 2B [K05758]
* 125213872: actin-related protein 2/3 complex subunit 2A-like [K05758]
* ARPC3 (125187480): actin-related protein 2/3 complex subunit 3 [K05756]
* 125194571: actin-related protein 2/3 complex subunit 4-like [K05755]
* 125218920: actin-related protein 2/3 complex subunit 4 [K05755]
* 125212713: actin-related protein 2/3 complex subunit 5A [K05754]
* 125185382: heat shock 70 kDa protein 4-like [K03283]
* 125186139: heat shock cognate 70 kDa protein-like [K03283]
* 125186771: heat shock cognate 70 kDa protein-like [K03283]
* 125224369: heat shock cognate 70 kDa protein-like [K03283]
* 125224378: heat shock cognate 70 kDa protein-like [K03283]
* 125224385: heat shock cognate 70 kDa protein-like [K03283]
* 125224395: heat shock cognate 70 kDa protein-like [K03283]
* 125224425: heat shock cognate 70 kDa protein-like [K03283]
* 125224434: heat shock cognate 70 kDa protein-like [K03283]
* 125224529: heat shock cognate 70 kDa protein-like [K03283]
* 125224538: heat shock cognate 70 kDa protein-like [K03283]
* 125224546: heat shock cognate 70 kDa protein-like [K03283]
* 125192360: stromal 70 kDa heat shock-related protein, chloroplastic [K03283]
* 125192704: heat shock cognate 70 kDa protein 2-like isoform X1 [K03283]
* 125207815: heat shock 70 kDa protein 18-like [K03283]
* 125207823: heat shock cognate 70 kDa protein 2-like [K03283]
* 125207851: heat shock cognate 70 kDa protein 2 [K03283]
* 125207862: heat shock cognate 70 kDa protein 2-like [K03283]
* 125207872: heat shock 70 kDa protein 18-like isoform X1 [K03283]
* 125207888: heat shock cognate 70 kDa protein-like [K03283]
* 125207896: heat shock cognate 70 kDa protein-like [K03283]
* 125207907: heat shock cognate 70 kDa protein-like [K03283]
* 125207975: heat shock cognate 70 kDa protein-like isoform X1 [K03283]
* 125209321: heat shock cognate 70 kDa protein-like [K03283]
* 125210224: heat shock cognate 70 kDa protein-like [K03283]
* 125197398: heat shock cognate 70 kDa protein 2-like [K03283]
* 125211549: heat shock cognate 70 kDa protein-like [K03283]
* 125212005: heat shock cognate 70 kDa protein 2-like [K03283]
* 125201091: stromal 70 kDa heat shock-related protein, chloroplastic-like [K03283]
* 125201187: heat shock 70 kDa protein 1-like [K03283]
* 125213081: heat shock cognate 70 kDa protein-like [K03283]
* 125221579: heat shock cognate 70 kDa protein 2-like [K03283]
* 125221652: stromal 70 kDa heat shock-related protein, chloroplastic-like [K03283]
* 125201478: heat shock cognate 70 kDa protein-like [K03283]
* 125201580: heat shock cognate 70 kDa protein-like [K03283]
* 125201673: heat shock cognate 70 kDa protein-like isoform X1 [K03283]
* 125222137: heat shock cognate 70 kDa protein-like [K03283]
* 125202100: heat shock cognate 70 kDa protein-like [K03283]
* 125214275: heat shock cognate 70 kDa protein 2-like [K03283]
* 125222867: heat shock 70 kDa protein 6, chloroplastic-like [K03283]
* 125203362: heat shock cognate 70 kDa protein 2-like [K03283]
* 125224170: heat shock cognate 70 kDa protein-like [K03283]
* 125224335: heat shock cognate 70 kDa protein-like [K03283]
* 125224359: heat shock cognate 70 kDa protein-like [K03283]
* 125218481: F-actin-capping protein subunit alpha-like [K10364]
* 125203274: F-actin-capping protein subunit alpha-like [K10364]
* 125218725: probable F-actin-capping protein subunit beta [K10365]
* 125201541: probable F-actin-capping protein subunit beta [K10365]
* MAG1 (125211170): vacuolar protein sorting-associated protein 29 [K18467]
* 125216146: vacuolar protein sorting-associated protein 26B isoform X1 [K18466]
* 125207665: vacuolar protein sorting-associated protein 26B-like [K18466]
* 125209806: vacuolar protein sorting-associated protein 26B-like [K18466]
* 125201328: vacuolar protein sorting-associated protein 35A-like [K18468]
* 125221718: vacuolar protein sorting-associated protein 35B-like isoform X1 [K18468]
* 125215299: vacuolar protein sorting-associated protein 35A-like [K18468]
* AMSH1 (125189169): AMSH-like ubiquitin thioesterase 1 [K11866; EC 3.4.19.12]
* 125195745: AMSH-like ubiquitin thioesterase 3 [K11866; EC 3.4.19.12]
* 125192658: ras-related protein Rab7 [K07897; EC 3.6.5.2]
* 125217574: ras-related protein Rab7-like [K07897; EC 3.6.5.2]
* 125218989: ras-related protein Rab7 [K07897; EC 3.6.5.2]
* 125211647: ras-related protein Rab7 [K07897; EC 3.6.5.2]
* 125215228: ras-related protein Rab7-like [K07897; EC 3.6.5.2]
* 125190528: protein ELC-like [K12183]
* 125211300: protein ELC isoform X1 [K12183]
* ELC-LIKE (125222047): protein ELC-like [K12183]
* 125223049: vacuolar protein sorting-associated protein 28 homolog 2 [K12184]
* VPS37-1 (125224515): vacuolar protein-sorting-associated protein 37 homolog 1-like [K12185]
* 125198176: vacuolar protein-sorting-associated protein 37 homolog 1-like [K12185]
* 125198205: vacuolar protein-sorting-associated protein 37 homolog 1-like isoform X1 [K12185]
* VPS22 (125216919): vacuolar protein sorting-associated protein 22 homolog 1 [K12188]
* 125188957: vacuolar protein sorting-associated protein 36 [K12190]
* VPS25 (125212618): vacuolar protein sorting-associated protein 25 [K12189]
* 125190229: vacuolar protein sorting-associated protein 20 homolog 2-like [K12195]
* 125203822: vacuolar protein sorting-associated protein 20 homolog 2-like [K12195]
* 125186999: vacuolar protein sorting-associated protein 32 homolog 2-like [K12194]
* 125187011: vacuolar protein sorting-associated protein 32 homolog 2-like [K12194]
* 125215690: vacuolar protein sorting-associated protein 32 homolog 2-like [K12194]
* 125195675: vacuolar protein sorting-associated protein 32 homolog 1-like [K12194]
* 125210888: vacuolar protein sorting-associated protein 32 homolog 2-like [K12194]
* 125210735: vacuolar protein sorting-associated protein 24 homolog 1-like [K12193]
* 125202624: vacuolar protein sorting-associated protein 24 homolog 1-like [K12193]
* 125195231: vacuolar protein sorting-associated protein 2 homolog 2-like [K12191]
* VPS2.1 (125195814): vacuolar protein sorting-associated protein 2 homolog 1 [K12191]
* 125210491: vacuolar protein sorting-associated protein 2 homolog 2 [K12191]
* 125204384: vacuolar protein sorting-associated protein 2 homolog 3-like [K12192]
* 125221985: vacuolar protein sorting-associated protein 2 homolog 3-like [K12192]
* 125198806: uncharacterized protein LOC125198806 [K15053]
* 125200052: uncharacterized protein LOC125200052 [K15053]
* 125221965: protein SUPPRESSOR OF K(+) TRANSPORT GROWTH DEFECT 1-like [K12196]
* 125214397: protein SUPPRESSOR OF K(+) TRANSPORT GROWTH DEFECT 1-like [K12196]
* 125215043: protein SUPPRESSOR OF K(+) TRANSPORT GROWTH DEFECT 1 [K12196]
* 125193210: protein HOMOLOG OF MAMMALIAN LYST-INTERACTING PROTEIN 5-like [K12199]
* 125223227: protein HOMOLOG OF MAMMALIAN LYST-INTERACTING PROTEIN 5-like [K12199]
* 125205361: ESCRT-related protein CHMP1B [K12197]
* 125206053: ESCRT-related protein CHMP1B-like [K12197]
* 125205872: vacuolar protein sorting-associated protein 60.1 [K12198]
* 125210124: vacuolar protein sorting-associated protein 60.2-like [K12198]
* 125218827: vacuolar protein sorting-associated protein 60.1-like [K12198]
* 125214087: vacuolar-sorting protein BRO1-like [K12200]
* 125204155: vacuolar-sorting protein BRO1-like isoform X1 [K12200]
* 125216467: maspardin isoform X1 [K19367]
* SNX1 (125206015): sorting nexin 1 [K17917]
* ARA6 (125201132): ras-related protein RABF1 [K07889]
* 125215354: ras-related protein RHN1 [K07889]
* EHD1 (125224376): EH domain-containing protein 1-like isoform X1 [K12483]
* 125196404: EH domain-containing protein 1-like isoform X1 [K12483]
* 125201458: EH domain-containing protein 1-like isoform X1 [K12483]
* VPS45 (125218114): vacuolar protein sorting-associated protein 45 homolog [K12479]
* 125189141: ras-related protein RABE1c-like [K07901]
* 125209767: ras-related protein RAB1BV-like [K07901]
* 125219535: ras-related protein RABE1c [K07901]
* 125221598: ras-related protein RABE1c-like isoform X1 [K07901]
* 125203205: ras-related protein RABE1a-like [K07901]
* 125215324: ras-related protein RABE1c [K07901]
* 125188403: ras-related protein RABA4d-like isoform X1 [K07904]
* 125186186: ras-related protein RABA5a-like [K07904]
* 125191605: ras-related protein YPT3-like [K07904]
* 125216508: ras-related protein RABA4d-like [K07904]
* 125216693: ras-related protein Rab11D [K07904]
* 125216856: ras-related protein RABA5a-like [K07904]
* 125192770: ras-related protein RABA1f-like [K07904]
* 125217676: ras-related protein RABA3-like [K07904]
* 125193113: ras-related protein RABA4c-like [K07904]
* 125207219: ras-related protein RABA3-like [K07904]
* 125194341: ras-related protein RABA5e-like [K07904]
* 125194430: ras-related protein RABA1f-like [K07904]
* 125195681: ras-related protein RIC2 [K07904]
* 125211999: ras-related protein RABA1f-like [K07904]
* 125200561: ras-related protein RGP1-like [K07904]
* 125221562: ras-related protein Rab11C [K07904]
* ARA4 (125201404): ras-related protein RABA5d [K07904]
* 125201630: ras-related protein Rab2BV-like [K07904]
* 125213861: ras-related protein Rab11C-like [K07904]
* 125214055: ras-related protein RIC2 [K07904]
* RAB11C (125223176): ras-related protein RABA2a [K07904]
* 125223349: ras-related protein Rab2BV-like [K07904]
* 125215171: ras-related protein RABA5a-like [K07904]
* 125186833: probable ADP-ribosylation factor GTPase-activating protein AGD11 isoform X1 [K12486]
* 125190288: ADP-ribosylation factor GTPase-activating protein AGD12-like [K12486]
* 125192986: probable ADP-ribosylation factor GTPase-activating protein AGD13 [K12486]
* 125194329: probable ADP-ribosylation factor GTPase-activating protein AGD11 isoform X1 [K12486]
* 125200211: ADP-ribosylation factor GTPase-activating protein AGD5-like [K12486]
* AGD15 (125221131): probable ADP-ribosylation factor GTPase-activating protein AGD15 [K12486]
* 125213092: ADP-ribosylation factor GTPase-activating protein AGD12-like [K12486]
* 125222464: probable ADP-ribosylation factor GTPase-activating protein AGD11 isoform X1 [K12486]
* 125215004: LOW QUALITY PROTEIN: ADP-ribosylation factor GTPase-activating protein AGD5-like [K12486]
* 125191235: ADP-ribosylation factor GTPase-activating protein AGD3-like [K12489]
* 125216252: ADP-ribosylation factor GTPase-activating protein AGD3 [K12489]
* 125206360: ADP-ribosylation factor GTPase-activating protein AGD3 [K12489]
* 125207205: ADP-ribosylation factor GTPase-activating protein AGD4-like isoform X1 [K12489]
* 125201079: probable ADP-ribosylation factor GTPase-activating protein AGD6 [K12492]
* 125214510: ADP-ribosylation factor GTPase-activating protein AGD7-like [K12492]
* 125190804: probable ADP-ribosylation factor GTPase-activating protein AGD8 [K12493]
* 125195638: probable ADP-ribosylation factor GTPase-activating protein AGD9 [K12493]
* 125192683: brefeldin A-inhibited guanine nucleotide-exchange protein 2-like [K18442]
* 125209516: brefeldin A-inhibited guanine nucleotide-exchange protein 2-like [K18442]
* 125211738: brefeldin A-inhibited guanine nucleotide-exchange protein 1-like [K18442]
* 125219665: brefeldin A-inhibited guanine nucleotide-exchange protein 2-like [K18442]
* 125221389: brefeldin A-inhibited guanine nucleotide-exchange protein 2-like [K18442]
* GNL2 (125189731): ARF guanine-nucleotide exchange factor GNL2 [K18443]
* 125205905: ARF guanine-nucleotide exchange factor GNOM-like [K18443]
* 125211286: ARF guanine-nucleotide exchange factor GNOM-like [K18443]
* 125218004: ADP-ribosylation factor-like [K07937]
* 125207092: ADP-ribosylation factor 2 [K07937]
* 125208271: ADP-ribosylation factor 2 isoform X1 [K07937]
* 125210449: ADP-ribosylation factor 1-like 2 [K07937]
* 125213219: ADP-ribosylation factor 2 isoform X1 [K07937]
* 125221610: ADP-ribosylation factor 2 isoform X1 [K07937]
* 125221650: ADP-ribosylation factor 1-like [K07937]
* 125221651: ADP-ribosylation factor 1-like [K07937]
* 125221776: ADP-ribosylation factor 1 [K07937]
* 125203351: ADP-ribosylation factor 1-like 2 isoform X1 [K07937]

Name of this pathway: Endocytosis - Salvia hispanica (chia)
KEGG pathway shis04144
Class: Cellular Processes > Transport and catabolism
